Fatty acid biosynthesis in Salsuginibacillus halophilus

Class: Lipid metabolism. Proteins placed by automatic annotation (unreviewed entries).

Member: beta-ketoacyl-[acyl-carrier-protein] synthase III (EC 2.3.1.180); branched-chain beta-ketoacyl-[acyl-carrier-protein] synthase (EC 2.3.1.300). Genes: fabH (B0H94_102210, A0A2P8HXH0)
  malonyl-[ACP] + acetyl-CoA + H(+) = 3-oxobutanoyl-[ACP] + CO2 + CoA [RHEA:12080]
  2-methylpropanoyl-CoA + malonyl-[ACP] + H(+) = 4-methyl-3-oxopentanoyl-[ACP] + CO2 + CoA [RHEA:42268]
  butanoyl-CoA + malonyl-[ACP] + H(+) = 3-oxohexanoyl-[ACP] + CO2 + CoA [RHEA:42248]
  3-methylbutanoyl-CoA + malonyl-[ACP] + H(+) = 5-methyl-3-oxohexanoyl-[ACP] + CO2 + CoA [RHEA:42272]
  hexanoyl-CoA + malonyl-[ACP] + H(+) = 3-oxooctanoyl-[ACP] + CO2 + CoA [RHEA:42256]
  propanoyl-CoA + malonyl-[ACP] + H(+) = 3-oxopentanoyl-[ACP] + CO2 + CoA [RHEA:42244]
  (2S)-2-methylbutanoyl-CoA + malonyl-[ACP] + H(+) = (4S)-4-methyl-3-oxohexanoyl-[ACP] + CO2 + CoA [RHEA:42276]
  pentanoyl-CoA + malonyl-[ACP] + H(+) = 3-oxoheptanoyl-[ACP] + CO2 + CoA [RHEA:42252]
  heptanoyl-CoA + malonyl-[ACP] + H(+) = 3-oxononanoyl-[ACP] + CO2 + CoA [RHEA:42260]
Member: 3-oxoacyl-[acyl-carrier-protein] reductase (EC 1.1.1.100). Genes: B0H94_10167 (A0A2P8HY87), B0H94_101282 (A0A2P8HYS6)
  a (3R)-hydroxyacyl-[ACP] + NADP(+) = a 3-oxoacyl-[ACP] + NADPH + H(+) [RHEA:17397]
Member: beta-ketoacyl-[acyl-carrier-protein] synthase I (EC 2.3.1.41); beta-ketoacyl-[acyl-carrier-protein] synthase II (EC 2.3.1.179). Genes: B0H94_102209 (A0A2P8HXH8)
  a fatty acyl-[ACP] + malonyl-[ACP] + H(+) = a 3-oxoacyl-[ACP] + holo-[ACP] + CO2 [RHEA:22836]
  (9Z)-hexadecenoyl-[ACP] + malonyl-[ACP] + H(+) = 3-oxo-(11Z)-octadecenoyl-[ACP] + holo-[ACP] + CO2 [RHEA:55040]
Other members. Genes: B0H94_102247 (A0A2P8HXM5), acpP (B0H94_10168, A0A2P8HY44)
